A KEGG organism pathway
Organism: Enterococcus innesii (Prokaryotes > Bacteria > Bacilli > Enterococcus)
Genes are placed on KEGG's reference pathway by orthology. The organism may not use every step.

## Reactions
Phenylpyruvate <=> L-Phenylalanine. L-Phenylalanine + 2-Oxoglutarate <=> Phenylpyruvate + L-Glutamate (R00694, EC 2.6.1.9). Catalysed by histidinol-phosphate aminotransferase: hisC (ENLAB_25340).
D-Phenylalanine <=> Phenylpyruvate. D-Phenylalanine + 2-Oxoglutarate <=> Phenylpyruvate + D-Glutamate (R01582, EC 2.6.1.21). Catalysed by D-alanine transaminase: ENLAB_00250.
2-Phenylacetamide => Phenylacetic acid. 2-Phenylacetamide + H2O <=> Phenylacetic acid + Ammonia (R02540, EC 3.5.1.4). Catalysed by amidase: ENLAB_09680.

This pathway is Phenylalanine metabolism - Enterococcus innesii.
KEGG pathway eie00360
Class: Metabolism > Amino acid metabolism
